Gluconeogenesis in Roseovarius indicus

Class: Carbohydrate biosynthesis. Proteins placed by automatic annotation (unreviewed entries).

Member: glucose-6-phosphate isomerase (EC 5.3.1.9). Genes: pgi (XM52_10270, A0A0T5P9T7)
  alpha-D-glucose 6-phosphate = beta-D-fructose 6-phosphate [RHEA:11816]
Member: triose-phosphate isomerase (EC 5.3.1.1). Genes: tpiA (XM52_19215, A0A0T5P501)
  D-glyceraldehyde 3-phosphate = dihydroxyacetone phosphate [RHEA:18585]
Member: phosphoenolpyruvate carboxykinase (ATP) (EC 4.1.1.49). Genes: pckA (XM52_26530, A0A0T5P1G5)
  oxaloacetate + ATP = phosphoenolpyruvate + ADP + CO2 [RHEA:18617]
Member: pyruvate carboxylase (EC 6.4.1.1). Genes: XM52_12025 (A0A0T5P8N7)
  hydrogencarbonate + pyruvate + ATP = oxaloacetate + ADP + phosphate + H(+) [RHEA:20844]
